Selenocompound metabolism - Clostridium saccharolyticum WM1
KEGG pathway csh00450
Organism: Clostridium saccharolyticum WM1 (Prokaryotes > Bacteria > Clostridia > Lacrimispora)
Derived from the reference map by orthology, which does not show that the pathway is active here.
Class: Metabolism > Metabolism of other amino acids

[Reactions]
* Hydrogen selenide => Selenophosphoric acid. ATP + Hydrogen selenide + H2O <=> AMP + Selenophosphoric acid + Orthophosphate (R03595, EC 2.7.9.3). Catalysed by selenide, water dikinase: Closa_1017.
* L-Selenocysteine => L-Selenocystathionine. O-Phosphorylhomoserine + L-Selenocysteine <=> L-Selenocystathionine + Orthophosphate (R04944, EC 2.5.1.48). Catalysed by cystathionine gamma-synthase: Closa_2924.
* L-Selenocystathionine => Selenohomocysteine. L-Selenocystathionine + H2O <=> Selenohomocysteine + Ammonia + Pyruvate (R04941, EC 4.4.1.13). Catalysed by cysteine-S-conjugate beta-lyase: Closa_0943, Closa_1799, Closa_2923.
* Selenohomocysteine => L-Selenomethionine. Selenohomocysteine + 5-Methyltetrahydropteroyltri-L-glutamate <=> L-Selenomethionine + Tetrahydropteroyltri-L-glutamate (R09365, EC 2.1.1.13). Catalysed by 5-methyltetrahydrofolate--homocysteine methyltransferase: Closa_2452.
* L-Selenomethionine => Selenomethionyl-tRNA(Met). ATP + L-Selenomethionine + tRNA(Met) <=> AMP + Diphosphate + Selenomethionyl-tRNA(Met) (R04773, EC 6.1.1.10). Catalysed by methionyl-tRNA synthetase: Closa_0157.
* L-Selenocysteine => L-Selenocystathionine. O-Succinyl-L-homoserine + L-Selenocysteine <=> L-Selenocystathionine + Succinate (R04946, EC 2.5.1.48). Catalysed by cystathionine gamma-synthase: Closa_2924.
* Selenate => Selenite. Selenite + H2O + Ferricytochrome c <=> Selenate + Ferrocytochrome c (R07229, EC 1.97.1.9). Catalysed by putative selenate reductase: Closa_1036.
* Selenite => Hydrogen selenide. Hydrogen selenide + 3 NADP+ + 3 H2O <=> Selenite + 3 NADPH + 5 H+ (R03596, EC 1.8.1.9). Catalysed by thioredoxin reductase (NADPH): Closa_0612, Closa_1524.
* Methylselenic acid => Methaneselenol. 2 NADPH + 2 H+ + Methylselenic acid <=> 2 NADP+ + 2 H2O + Methaneselenol (R09372, EC 1.8.1.9). Catalysed by thioredoxin reductase (NADPH): Closa_0612, Closa_1524.
